Pathway: Spliceosome - Mus caroli (Ryukyu mouse)
KEGG pathway mcal03040
Organism: Mus caroli (Ryukyu mouse) (Eukaryotes > Animals > Mammals > Rodents)
The steps and any description are KEGG's general ones. This genome's genes are matched to them by orthology.
Class: Genetic Information Processing > Transcription

After transcription, eukaryotic mRNA precursors contain protein-coding exons and noncoding introns. In the following splicing, introns are excised and exons are joined by a macromolecular complex, the spliceosome. The standard spliceosome is made up of five small nuclear ribonucleoproteins (snRNPs), U1, U2, U4, U5, and U6 snRNPs, and several spliceosome-associated proteins (SAPs). Spliceosomes are not a simple stable complex, but a dynamic family of particles that assemble on the mRNA precursor and help fold it into a conformation that allows transesterification to proceed. Various spliceosome forms (e.g. A-, B- and C-complexes) have been identified.

## Genes
  115032189: U1 spliceosomal RNA [K14276]
  115029837: U1 spliceosomal RNA [K14276]
  115029826: U1 spliceosomal RNA [K14276]
  115031996: U1 spliceosomal RNA [K14276]
  115032626: U1 spliceosomal RNA [K14276]
  115030823: U1 spliceosomal RNA [K14276]
  115030496: U1 spliceosomal RNA [K14276]
  115029769: U1 spliceosomal RNA [K14276]
  115029968: U1 spliceosomal RNA [K14276]
  115030323: U1 spliceosomal RNA [K14276]
  115030931: U1 spliceosomal RNA [K14276]
  115032393: U1 spliceosomal RNA [K14276]
  115030203: U1 spliceosomal RNA [K14276]
  115030809: U1 spliceosomal RNA [K14276]
  115030662: U1 spliceosomal RNA [K14276]
  115030003: U1 spliceosomal RNA [K14276]
  115031392: U1 spliceosomal RNA [K14276]
  115031425: U1 spliceosomal RNA [K14276]
  115031403: U1 spliceosomal RNA [K14276]
  115030528: U1 spliceosomal RNA [K14276]
  115032728: U2 spliceosomal RNA [K14277]
  115032744: U2 spliceosomal RNA [K14277]
  115032490: U2 spliceosomal RNA [K14277]
  115032726: U2 spliceosomal RNA [K14277]
  115032729: U2 spliceosomal RNA [K14277]
  115032743: U2 spliceosomal RNA [K14277]
  115030306: U2 spliceosomal RNA [K14277]
  115029805: U4 spliceosomal RNA [K14278]
  115031255: U4 spliceosomal RNA [K14278]
  115031256: U4 spliceosomal RNA [K14278]
  115030562: U4 spliceosomal RNA [K14278]
  115032091: U4 spliceosomal RNA [K14278]
  115031861: U4 spliceosomal RNA [K14278]
  115032554: U5 spliceosomal RNA [K14279]
  115032553: U5 spliceosomal RNA [K14279]
  115030354: U5 spliceosomal RNA [K14279]
  115031064: U5 spliceosomal RNA [K14279]
  115032095: U5 spliceosomal RNA [K14279]
  115032094: U5 spliceosomal RNA [K14279]
  115031066: U5 spliceosomal RNA [K14279]
  115030657: U6 spliceosomal RNA [K14280]
  115031863: U6 spliceosomal RNA [K14280]
  115032110: U6 spliceosomal RNA [K14280]
  115032559: U6 spliceosomal RNA [K14280]
  115030568: U6 spliceosomal RNA [K14280]
  115032279: U6 spliceosomal RNA [K14280]
  115031266: U6 spliceosomal RNA [K14280]
  115031265: U6 spliceosomal RNA [K14280]
  115029682: U6 spliceosomal RNA [K14280]
  115029520: U6 spliceosomal RNA [K14280]
  115029360: U6 spliceosomal RNA [K14280]
  115030121: U6 spliceosomal RNA [K14280]
  115031865: U6 spliceosomal RNA [K14280]
  115030244: U6 spliceosomal RNA [K14280]
  115030246: U6 spliceosomal RNA [K14280]
  115029176: U6 spliceosomal RNA [K14280]
  115029683: U6 spliceosomal RNA [K14280]
  115029177: U6 spliceosomal RNA [K14280]
  115030827: U6 spliceosomal RNA [K14280]
  115029364: U6 spliceosomal RNA [K14280]
  115030567: U6 spliceosomal RNA [K14280]
  115031467: U6 spliceosomal RNA [K14280]
  115029684: U6 spliceosomal RNA [K14280]
  115032899: U6 spliceosomal RNA [K14280]
  115032285: U6 spliceosomal RNA [K14280]
  115029368: U6 spliceosomal RNA [K14280]
  115031268: U6 spliceosomal RNA [K14280]
  115029936: U6 spliceosomal RNA [K14280]
  115032585: U6 spliceosomal RNA [K14280]
  115029375: U6 spliceosomal RNA [K14280]
  115031461: U6 spliceosomal RNA [K14280]
  115032281: U6 spliceosomal RNA [K14280]
  115030247: U6 spliceosomal RNA [K14280]
  115030410: U6 spliceosomal RNA [K14280]
  115030250: U6 spliceosomal RNA [K14280]
  115029679: U6 spliceosomal RNA [K14280]
  115031263: U6 spliceosomal RNA [K14280]
  115029371: U6 spliceosomal RNA [K14280]
  115030829: U6 spliceosomal RNA [K14280]
  115030115: U6 spliceosomal RNA [K14280]
  115029823: U6 spliceosomal RNA [K14280]
  115030579: U6 spliceosomal RNA [K14280]
  115032111: U6 spliceosomal RNA [K14280]
  115030245: U6 spliceosomal RNA [K14280]
  115029817: U6 spliceosomal RNA [K14280]
  115031692: U6 spliceosomal RNA [K14280]
  115032579: U6 spliceosomal RNA [K14280]
  Ddx46 (110307943): probable ATP-dependent RNA helicase DDX46 isoform X1 [K12811; EC 5.6.2.7]
  Ddx39b (110284033): spliceosome RNA helicase DDX39B [K12812; EC 5.6.2.7]
  Dhx16 (110312219): pre-mRNA-splicing factor ATP-dependent RNA helicase DHX16 [K12813; EC 5.6.2.6]
  Dhx38 (110299784): pre-mRNA-splicing factor ATP-dependent RNA helicase PRP16 isoform X1 [K12815; EC 5.6.2.6]
  Cdc40 (110303037): pre-mRNA-processing factor 17 [K12816]
  Prpf18 (110290023): pre-mRNA-splicing factor 18 isoform X2 [K12817]
  Dhx8 (110304219): ATP-dependent RNA helicase DHX8 [K12818; EC 5.6.2.6]
  Slu7 (110304410): pre-mRNA-splicing factor SLU7 [K12819]
  Dhx15 (110294312): pre-mRNA-splicing factor ATP-dependent RNA helicase DHX15 [K12820; EC 5.6.2.6]
  Snrpb (110311547): small nuclear ribonucleoprotein-associated proteins B and B' isoform X1 [K11086]
  Snrpd1 (110284860): small nuclear ribonucleoprotein Sm D1 [K11087]
  110295505: small nuclear ribonucleoprotein Sm D1-like [K11087]
  Snrpd2 (110298683): small nuclear ribonucleoprotein Sm D2 [K11096]
  Snrpd3 (110302957): small nuclear ribonucleoprotein Sm D3 [K11088]
  Snrpe (110298925): small nuclear ribonucleoprotein E [K11097]
  110307479: small nuclear ribonucleoprotein F-like [K11098]
  110308952: small nuclear ribonucleoprotein F-like [K11098]
  Snrpf (110303562): small nuclear ribonucleoprotein F [K11098]
  Snrpg (110296808): small nuclear ribonucleoprotein G [K11099]
  Snrnp70 (110298227): U1 small nuclear ribonucleoprotein 70 kDa [K11093]
  Snrpa (110298795): U1 small nuclear ribonucleoprotein A [K11091]
  Snrpc (110283856): U1 small nuclear ribonucleoprotein C [K11095]
  Prpf40a (110309173): pre-mRNA-processing factor 40 homolog A isoform X1 [K12821]
  Prpf40b (110310030): pre-mRNA-processing factor 40 homolog B isoform X1 [K12821]
  Rbm25 (110306490): RNA-binding protein 25 isoform X1 [K12822]
  Ddx5 (110304573): LOW QUALITY PROTEIN: probable ATP-dependent RNA helicase DDX5 [K12823; EC 5.6.2.7]
  110304788: probable ATP-dependent RNA helicase DDX5 [K12823; EC 5.6.2.7]
  Tcerg1 (110284708): transcription elongation regulator 1 isoform X1 [K12824]
  Fus (110298234): RNA-binding protein FUS isoform X1 [K13098]
  Snrpa1 (110298104): U2 small nuclear ribonucleoprotein A' [K11092]
  Snrpb2 (110286827): U2 small nuclear ribonucleoprotein B'' [K11094]
  Sf3a1 (110304786): splicing factor 3A subunit 1 [K12825]
  110291437: splicing factor 3A subunit 2 [K12826]
  Sf3a2 (110303668): splicing factor 3A subunit 2 [K12826]
  Sf3a3 (110292116): splicing factor 3A subunit 3 [K12827]
  Sf3b1 (110295228): splicing factor 3B subunit 1 isoform X1 [K12828]
  Sf3b2 (110285513): splicing factor 3B subunit 2 isoform X1 [K12829]
  Sf3b3 (110300119): splicing factor 3B subunit 3 [K12830]
  Sf3b4 (110290785): splicing factor 3B subunit 4 [K12831]
  Sf3b5 (110303670): splicing factor 3B subunit 5 [K12832]
  Sf3b6 (110307142): splicing factor 3B subunit 6 [K12833]
  Phf5a (110310593): PHD finger-like domain-containing protein 5A [K12834]
  Ddx42 (110305766): ATP-dependent RNA helicase DDX42 [K12835; EC 5.6.2.7]
  U2af1 (110312692): splicing factor U2AF 35 kDa subunit isoform X1 [K12836]
  U2af1l4 (110297714): splicing factor U2AF 26 kDa subunit isoform X1 [K12836]
  U2af2 (110297610): splicing factor U2AF 65 kDa subunit isoform X1 [K12837]
  Puf60 (110310243): poly(U)-binding-splicing factor PUF60 isoform X1 [K12838]
  Smndc1 (110285507): survival of motor neuron-related-splicing factor 30 isoform X1 [K12839]
  Rbm17 (110285784): splicing factor 45 [K12840]
  Cherp (110299656): calcium homeostasis endoplasmic reticulum protein isoform X1 [K12841]
  U2surp (110302413): U2 snRNP-associated SURP motif-containing protein [K12842]
  Rp9 (110301873): retinitis pigmentosa 9 protein [K19604]
  Lsm2 (110312699): U6 snRNA-associated Sm-like protein LSm2 isoform X1 [K12621]
  Lsm3 (110295715): U6 snRNA-associated Sm-like protein LSm3 [K12622]
  Lsm4 (110300133): U6 snRNA-associated Sm-like protein LSm4 [K12623]
  Lsm5 (110296825): U6 snRNA-associated Sm-like protein LSm5 [K12624]
  Lsm6 (110300290): U6 snRNA-associated Sm-like protein LSm6 [K12625]
  Lsm7 (110303621): U6 snRNA-associated Sm-like protein LSm7 isoform X2 [K12626]
  Lsm8 (110296848): LSM8 homolog, U6 small nuclear RNA associated [K12627]
  110312627: U6 snRNA-associated Sm-like protein LSm8 [K12627]
  Prpf3 (110290716): U4/U6 small nuclear ribonucleoprotein Prp3 isoform X1 [K12843]
  Prpf4 (110292329): U4/U6 small nuclear ribonucleoprotein Prp4 [K12662]
  Ppih (110292470): peptidyl-prolyl cis-trans isomerase H isoform X3 [K09567; EC 5.2.1.8]
  Prpf31 (110297743): U4/U6 small nuclear ribonucleoprotein Prp31 [K12844]
  Snu13 (110310556): NHP2-like protein 1 [K12845]
  Snrnp27 (110288039): LOW QUALITY PROTEIN: U4/U6.U5 small nuclear ribonucleoprotein 27 kDa protein [K12846]
  Usp39 (110296017): U4/U6.U5 tri-snRNP-associated protein 2 [K12847]
  Sart1 (110285415): U4/U6.U5 tri-snRNP-associated protein 1 [K11984]
  Zmat2 (110284731): zinc finger matrin-type protein 2 [K12848]
  Prpf38a (110293222): pre-mRNA-splicing factor 38A [K12849]
  Prpf38b (110291170): pre-mRNA-splicing factor 38B isoform X1 [K12850]
  Eftud2 (110304296): 116 kDa U5 small nuclear ribonucleoprotein component isoform X1 [K12852]
  Snrnp200 (110290448): U5 small nuclear ribonucleoprotein 200 kDa helicase [K12854; EC 5.6.2.6]
  Prpf6 (110307828): pre-mRNA-processing factor 6 [K12855]
  Prpf8 (110305788): pre-mRNA-processing-splicing factor 8 [K12856]
  Snrnp40 (110292255): U5 small nuclear ribonucleoprotein 40 kDa protein [K12857]
  Ddx23 (110310725): probable ATP-dependent RNA helicase DDX23 [K12858; EC 5.6.2.7]
  Txnl4a (110284876): thioredoxin-like protein 4A isoform X1 [K12859]
  110293241: thioredoxin-like protein 4A [K12859]
  Prpf19 (110285364): pre-mRNA-processing factor 19 isoform X1 [K10599; EC 2.3.2.27]
  Cdc5l (110283906): cell division cycle 5-like protein [K12860]
  Bcas2 (110291016): pre-mRNA-splicing factor SPF27 [K12861]
  Plrg1 (110290824): pleiotropic regulator 1 [K12862]
  Cwc15 (110301648): spliceosome-associated protein CWC15 homolog [K12863]
  Ctnnbl1 (110288260): beta-catenin-like protein 1 [K12864]
  110312581: heat shock 70 kDa protein 1A-like [K03283]
  Hspa1l (110312589): heat shock 70 kDa protein 1-like [K03283]
  110312667: heat shock 70 kDa protein 1A [K03283]
  110301384: heat shock cognate 71 kDa protein [K03283]
  Pqbp1 (110286902): LOW QUALITY PROTEIN: polyglutamine-binding protein 1 [K12865]
  Wbp11 (110296259): WW domain-binding protein 11 [K12866]
  110284569: SNW domain-containing protein 1-like [K06063]
  Snw1 (110306970): SNW domain-containing protein 1 [K06063]
  Xab2 (110300067): pre-mRNA-splicing factor SYF1 [K12867]
  Syf2 (110292866): pre-mRNA-splicing factor SYF2 [K12868]
  Crnkl1 (110309327): crooked neck-like protein 1 [K12869]
  110295606: crooked neck-like protein 1 [K12869]
  Isy1 (110295541): pre-mRNA-splicing factor ISY1 homolog isoform X1 [K12870]
  Ppil1 (110283748): peptidyl-prolyl cis-trans isomerase-like 1 [K12733; EC 5.2.1.8]
  Ppie (110292197): peptidyl-prolyl cis-trans isomerase E [K09564; EC 5.2.1.8]
  Ccdc12 (110301818): coiled-coil domain-containing protein 12 [K12871]
  Rbm22 (110284661): pre-mRNA-splicing factor RBM22 [K12872]
  Bud31 (110294249): protein BUD31 homolog [K12873]
  Aqr (110309430): RNA helicase aquarius [K12874]
  Acin1 (110309502): apoptotic chromatin condensation inducer in the nucleus isoform X1 [K12875]
  Eif4a3 (110305855): eukaryotic initiation factor 4A-III [K13025; EC 5.6.2.7]
  110295828: eukaryotic initiation factor 4A-III-like [K13025; EC 5.6.2.7]
  Rbm8a (110291320): RNA-binding protein 8A isoform X1 [K12876]
  Magohb (110296686): protein mago nashi homolog 2 isoform X1 [K12877]
  Magoh (110293082): protein mago nashi homolog [K12877]
  Thoc1 (110284475): THO complex subunit 1 [K12878]
  Thoc2 (110287124): THO complex subunit 2 isoform X2 [K12879]
  Thoc3 (110308383): THO complex subunit 3 [K12880]
  110288243: aly/REF export factor 2-like [K12881]
  110288362: THO complex subunit 4-like [K12881]
  110299590: aly/REF export factor 2 [K12881]
  Alyref (110305355): THO complex subunit 4 [K12881]
  110289025: aly/REF export factor 2-like [K12881]
  Ncbp1 (110292304): nuclear cap-binding protein subunit 1 isoform X1 [K12882]
  Ncbp2 (110311812): nuclear cap-binding protein subunit 2 [K12883]
  110294700: nuclear cap-binding protein subunit 2-like isoform X1 [K12883]
  Hnrnpa1 (110310344): heterogeneous nuclear ribonucleoprotein A1 isoform X2 [K12741]
  Hnrnpa3 (110312439): heterogeneous nuclear ribonucleoprotein A3 isoform X1 [K12741]
  110287357: heterogeneous nuclear ribonucleoprotein A3-like isoform X1 [K12741]
  110290303: LOW QUALITY PROTEIN: heterogeneous nuclear ribonucleoprotein A3-like [K12741]
  Hnrnpc (110308891): heterogeneous nuclear ribonucleoproteins C1/C2 isoform X1 [K12884]
  Rbmx (110286484): RNA-binding motif protein, X chromosome isoform X1 [K12885]
  Hnrnpk (110307768): heterogeneous nuclear ribonucleoprotein K isoform X1 [K12886]
  Hnrnpm (110312361): heterogeneous nuclear ribonucleoprotein M isoform X3 [K12887]
  Hnrnpu (110297467): heterogeneous nuclear ribonucleoprotein U [K12888]
  Pcbp1 (110296125): poly(rC)-binding protein 1 [K12889]
  Srsf1 (110306118): serine/arginine-rich splicing factor 1 [K12890]
  Srsf2 (110304711): serine/arginine-rich splicing factor 2 [K12891]
  Srsf3 (110312663): serine/arginine-rich splicing factor 3 [K12892]
  Srsf5 (110307359): serine/arginine-rich splicing factor 5 isoform X1 [K12893]
  Srsf6 (110285043): serine/arginine-rich splicing factor 6 [K12893]
  Srsf4 (110292983): serine/arginine-rich splicing factor 4 isoform X1 [K12893]
  Srsf7 (110283779): serine/arginine-rich splicing factor 7 isoform X1 [K12896]
  Srsf9 (110294276): serine/arginine-rich splicing factor 9 [K21123]
  110294822: LOW QUALITY PROTEIN: transformer-2 protein homolog alpha-like [K12897]
  Tra2b (110311639): transformer-2 protein homolog beta isoform X1 [K12897]
  Tra2a (110295599): transformer-2 protein homolog alpha [K12897]
  Srsf10 (110292674): serine/arginine-rich splicing factor 10 isoform X1 [K12900]
